# Lysosome - Phocaeicola salanitronis
KEGG pathway bsa04142
Organism: Phocaeicola salanitronis (Prokaryotes > Bacteria > Bacteroidota > Phocaeicola)
Genes are placed on KEGG's reference pathway by orthology. The organism may not use every step.
Class: Cellular Processes > Transport and catabolism

Lysosomes are membrane-delimited organelles in animal cells serving as the cell's main digestive compartment to which all sorts of macromolecules are delivered for degradation. They contain more than 40 hydrolases in an acidic environment (pH of about 5). After synthesis in the ER, lysosomal enzymes are decorated with mannose-6-phosphate residues, which are recognized by mannose-6-phosphate receptors in the trans-Golgi network. They are packaged into clathrin-coated vesicles and are transported to late endosomes. Substances for digestion are acquired by the lysosomes via a series of processes including endocytosis, phagocytosis, and autophagy.

Genes
  Bacsa_2394: Alpha-N-acetylglucosaminidase [K01205; EC 3.2.1.50]
  Bacsa_1415: Galactosylceramidase [K01202; EC 3.2.1.46]
  Bacsa_1924: glycoside hydrolase family 29 (alpha-L-fucosidase) [K01206; EC 3.2.1.51]
  Bacsa_3464: hypothetical protein [K01186; EC 3.2.1.18]
